Organism: Boechera stricta
Source: PlantRegMap
Method: promoter scan with the factor's binding motif, no further support

Genes with the motif in their promoter (232):
Bostr.13129s0504, Bostr.26675s0006, Bostr.10273s0276, Bostr.10040s0174, Bostr.15697s0178, Bostr.10040s0259, Bostr.15774s0344, Bostr.15774s0007, Bostr.23794s0809, Bostr.26959s0364, Bostr.26959s0356, Bostr.26527s0136, Bostr.10273s0429, Bostr.2128s0092, Bostr.9638s0058, Bostr.29505s0039, Bostr.18351s0024, Bostr.7867s1596, Bostr.6758s0020, Bostr.24513s0210, Bostr.26326s0050, Bostr.26675s0327, Bostr.26675s0035, Bostr.26326s0111, Bostr.9586s0002,
Bostr.26959s0072, Bostr.25375s0031, Bostr.7128s0065, Bostr.19424s0228, Bostr.25219s0516, Bostr.30275s0215, Bostr.28243s0023, Bostr.3053s0011, Bostr.27991s0099, Bostr.7128s0401, Bostr.26326s0019, Bostr.10273s0279, Bostr.6758s0017, Bostr.25219s0294, Bostr.19424s0084, Bostr.3359s0026, Bostr.25542s0046, Bostr.2570s0051, Bostr.0568s0543, Bostr.16335s0070, Bostr.5022s0164, Bostr.13129s0147, Bostr.7128s0421, Bostr.7200s0094, Bostr.2570s0127,
Bostr.19424s0957, Bostr.12302s0019, Bostr.13671s0412, Bostr.26833s0109, Bostr.25993s0235, Bostr.2128s0119, Bostr.10273s0281, Bostr.28243s0009, Bostr.0124s0161, Bostr.12659s0178, Bostr.7128s0697, Bostr.19424s0750, Bostr.0568s0195, Bostr.18473s0330, Bostr.13671s0117, Bostr.30057s0089, Bostr.15774s0279, Bostr.1460s0025, Bostr.11568s0036, Bostr.19424s0268, Bostr.6192s0008, Bostr.25993s0319, Bostr.0556s0590, Bostr.6758s0061, Bostr.22252s0043,
Bostr.2199s0015, Bostr.5022s0017, Bostr.26675s0099, Bostr.0697s0111, Bostr.26675s0088, Bostr.20129s0382, Bostr.12659s0369, Bostr.18351s0398, Bostr.2128s0163, Bostr.7128s0489, Bostr.25219s0450, Bostr.13129s0506, Bostr.10040s0237, Bostr.6864s0142, Bostr.27991s0091, Bostr.22252s0109, Bostr.18351s0287, Bostr.12659s0292, Bostr.13404s0037, Bostr.29223s0138, Bostr.19424s0598, Bostr.18351s0170, Bostr.13129s0456, Bostr.7867s0870, Bostr.13083s0029,
Bostr.20129s0519, Bostr.7867s1370, Bostr.7128s0015, Bostr.22157s0038, Bostr.0697s0037, Bostr.28625s0273, Bostr.7128s0279, Bostr.13158s0251, Bostr.8169s0037, Bostr.30275s0214, Bostr.3148s0156, Bostr.18351s0382, Bostr.26833s0789, Bostr.12722s0032, Bostr.25463s0350, Bostr.26675s0036, Bostr.6773s0001, Bostr.10273s0176, Bostr.7867s1048, Bostr.28625s0270, Bostr.0556s0668, Bostr.0697s0128, Bostr.7128s0395, Bostr.2983s0223, Bostr.26675s0283,
Bostr.26833s0271, Bostr.0568s0409, Bostr.28625s0324, Bostr.25463s0085, Bostr.7200s0039, Bostr.25219s0521, Bostr.26527s0442, Bostr.6864s0141, Bostr.2392s0017, Bostr.15774s0280, Bostr.26833s0442, Bostr.13158s0162, Bostr.26959s0033, Bostr.2570s0191, Bostr.26833s0555, Bostr.6864s0143, Bostr.0556s0470, Bostr.26833s0678, Bostr.29827s0240, Bostr.2983s0031, Bostr.12659s0152, Bostr.26833s0339, Bostr.7128s0479, Bostr.29863s0004, Bostr.25993s0086,
Bostr.7867s0493, Bostr.25993s0442, Bostr.24513s0082, Bostr.3148s0213, Bostr.25219s0084, Bostr.7200s0034, Bostr.25463s0230, Bostr.0556s0593, Bostr.20129s0258, Bostr.25993s0441, Bostr.13129s0389, Bostr.12659s0212, Bostr.26959s0338, Bostr.10040s0124, Bostr.3148s0266, Bostr.30275s0081, Bostr.12302s0015, Bostr.2647s0001, Bostr.12659s0310, Bostr.23997s0014, Bostr.26833s0219, Bostr.19424s0183, Bostr.28625s0163, Bostr.13404s0008, Bostr.25219s0318,
Bostr.10273s0222, Bostr.0568s0421, Bostr.18473s0351, Bostr.6864s0010, Bostr.19427s0028, Bostr.10058s0030, Bostr.0556s0002, Bostr.7867s0437, Bostr.19424s0433, Bostr.29223s0077, Bostr.1040s0039, Bostr.12302s0116, Bostr.19424s0581, Bostr.0568s0085, Bostr.14419s0018, Bostr.26833s0765, Bostr.25219s0258, Bostr.0556s0347, Bostr.19424s1080, Bostr.28794s0032, Bostr.13404s0043, Bostr.0597s0059, Bostr.25219s0308, Bostr.10058s0054, Bostr.19424s0852,
Bostr.18473s0097, Bostr.13404s0032, Bostr.6251s0039, Bostr.29827s0163, Bostr.26959s0137, Bostr.12302s0134, Bostr.10199s0078, Bostr.19424s0426, Bostr.25463s0199, Bostr.27991s0010, Bostr.7200s0003, Bostr.7867s1148, Bostr.12659s0380, Bostr.26326s0165, Bostr.20505s0186, Bostr.7200s0167, Bostr.13129s0242, Bostr.10689s0072, Bostr.20129s0540, Bostr.10199s0068, Bostr.10273s0009, Bostr.18351s0144, Bostr.0556s0690, Bostr.15697s0054, Bostr.20903s0016,
Bostr.29827s0278, Bostr.22252s0112, Bostr.20903s0038, Bostr.0556s0264, Bostr.20129s0229, Bostr.15697s0298, Bostr.10273s0153

Regulon: Bostr.0556s0185 targets
